# Photosynthesis > photophosphorylation > photosystem II > assembly > protein-folding catalyst (FKBP20-2)

Organism: Medicago truncatula
Source: MapMan bin assignment (PLAZA 5.0)

Genes assigned to this bin (1):
- Medtr8g006755

Identifier: 1.1.1.3.26
Parent bin: Photosynthesis > photophosphorylation > photosystem II > assembly
